One subsystem of EMBL GEMs Pseudothermotoga thermarum DSM 5069, a genome-scale metabolic model of Pseudothermotoga thermarum DSM 5069: 8 reactions and 11 genes.
The model file names no subsystems; reactions are grouped by the subsystem or pathway that their identifiers have in BiGG, VMH, KEGG or MetaCyc, so a group may be only a fragment of its pathway.

reaction | equation | compartment | EC | gene rule | PMID
Glycerate kinase | ATP + (R)-Glycerate -> D-Glycerate 2-phosphate + ADP + H+ | cytosol | 2.7.1.31 | WP_013932659.1 | -
Phosphoglycerate dehydrogenase | 3-Phospho-D-glycerate + Nicotinamide adenine dinucleotide -> 3-Phosphohydroxypyruvate + H+ + Nicotinamide adenine dinucleotide - reduced | cytosol | 1.1.1.95 | WP_013931394.1 or WP_013931861.1 or WP_013933006.1 | -
Phosphoserine transaminase | 3-Phosphohydroxypyruvate + L-Glutamate -> 2-Oxoglutarate + O-Phospho-L-serine | cytosol | 2.6.1.52 | - | -
Phosphoserine phosphatase (L-serine) | H2O + O-Phospho-L-serine -> Phosphate + L-Serine | cytosol | 3.1.3.3 | WP_013931430.1 | -
Glycine hydroxymethyltransferase, reversible | L-Serine + 5,6,7,8-Tetrahydrofolate <-> Glycine + H2O + 5,10-Methylenetetrahydrofolate | cytosol | 2.1.2.1 | WP_013931915.1 | -
Glycine C-acetyltransferase | Acetyl-CoA + Glycine <-> L-2-Amino-3-oxobutanoate + Coenzyme A | cytosol | 2.3.1.37 | WP_013933233.1 | -
L-serine deaminase | L-Serine -> Ammonium + Pyruvate | cytosol | 4.3.1.19 | WP_013932656.1 or (WP_013933144.1 and WP_013933145.1) | -
L-threonine dehydrogenase | Nicotinamide adenine dinucleotide + L-Threonine -> L-2-Amino-3-oxobutanoate + H+ + Nicotinamide adenine dinucleotide - reduced | cytosol | 1.1.1.103 | WP_013933232.1 | -

Subsystem: Glycine and Serine Metabolism